# Sphingolipid metabolism - Shewanella algae
KEGG pathway salg00600
Organism: Shewanella algae (Prokaryotes > Bacteria > other Gammaproteobacteria > Shewanella)
Derived from the reference map by orthology, which does not show that the pathway is active here.
Only part of this genome's gene assignments is listed here.
Class: Metabolism > Lipid metabolism

Reactions
- Gangliotriaosylceramide-II3 sulfate => Lactosylceramide sulfate. Gangliotriaosylceramide-II3 sulfate + H2O <=> Lactosylceramide sulfate + N-Acetyl-D-galactosamine (R12963, EC 3.2.1.52). Catalysed by hexosaminidase: BS332_13480.
- Globoside => alpha-D-Galactosyl-(1->4)-beta-D-galactosyl-(1->4)-beta-D-glucosyl-(1<->1)-ceramide. alpha-D-Galactosyl-(1->4)-beta-D-galactosyl-(1->4)-beta-D-glucosyl-(1<->1)-ceramide + N-Acetyl-D-galactosamine <=> Globoside + H2O (R04184, EC 3.2.1.52). Catalysed by hexosaminidase: BS332_13480.
- N-Acetyl-D-galactosaminyl-(N-acetylneuraminyl)-D-galactosyl-D-glucosylceramide => GM3. N-Acetyl-D-galactosaminyl-(N-acetylneuraminyl)-D-galactosyl-D-glucosylceramide + H2O <=> GM3 + N-Acetyl-D-galactosamine (R04586, EC 3.2.1.52). Catalysed by hexosaminidase: BS332_13480.
- GA2 => Lactosylceramide. GA2 + H2O <=> Lactosylceramide + N-Acetyl-D-galactosamine (R03492, EC 3.2.1.52). Catalysed by hexosaminidase: BS332_13480.
